Organism: Desulfosporosinus meridiei DSM 13257. Proteins placed by automatic annotation (unreviewed entries).

Sub-pathway: D-glyceraldehyde 3-phosphate and acetaldehyde from 2-deoxy-alpha-D-ribose 1-phosphate
Step 2 of 2: deoxyribose-phosphate aldolase (EC 4.1.2.4). Genes: deoC (Desmer_3987, J7J3I7)
  2-deoxy-D-ribose 5-phosphate = D-glyceraldehyde 3-phosphate + acetaldehyde [RHEA:12821]

Pathway: 2-deoxy-D-ribose 1-phosphate degradation (carbohydrate degradation) in Desulfosporosinus meridiei DSM 13257.
